Adenosylcobalamin biosynthesis in Romboutsia hominis

Class: Cofactor biosynthesis. Proteins placed by automatic annotation (unreviewed entries).

Sub-pathway: cob(II)yrinate a,c-diamide from sirohydrochlorin (anaerobic route)
Step 6 of 10: cobalt-precorrin-5B (C(1))-methyltransferase (EC 2.1.1.195). Genes: cbiD (FRIFI_2586, A0A2P2BUU8)
  Co-precorrin-5B + S-adenosyl-L-methionine = Co-precorrin-6A + S-adenosyl-L-homocysteine [RHEA:26285]
Step 10 of 10: cobyrinate a,c-diamide synthase (glutamine-hydrolyzing) (EC 6.3.5.11). Genes: cbiA (FRIFI_2591, A0A2P2BUR1)
  cob(II)yrinate + 2 L-glutamine + 2 ATP + 2 H2O = cob(II)yrinate a,c diamide + 2 L-glutamate + 2 ADP + 2 phosphate + 2 H(+) [RHEA:26289]

Sub-pathway: adenosylcobalamin from cob(II)yrinate a,c-diamide
Step 5 of 7: adenosylcobinamide-phosphate guanylyltransferase (EC 2.7.7.62); adenosylcobinamide kinase (EC 2.7.1.156). Genes: FRIFI_2596 (A0A2P2BUU7)
  adenosylcob(III)inamide phosphate + GTP + H(+) = adenosylcob(III)inamide-GDP + diphosphate [RHEA:22712]
  adenosylcob(III)inamide + ATP = adenosylcob(III)inamide phosphate + ADP + H(+) [RHEA:15769]
  adenosylcob(III)inamide + GTP = adenosylcob(III)inamide phosphate + GDP + H(+) [RHEA:15765]
Step 7 of 7: adenosylcobinamide-GDP ribazoletransferase (EC 2.7.8.26). Genes: cobS (FRIFI_2595, A0A2P2BUS7)
  alpha-ribazole + adenosylcob(III)inamide-GDP = adenosylcob(III)alamin + GMP + H(+) [RHEA:16049]
  alpha-ribazole 5'-phosphate + adenosylcob(III)inamide-GDP = adenosylcob(III)alamin 5'-phosphate + GMP + H(+) [RHEA:23560]

Not placed at a step:
Other members. Genes: cbiN (FRIFI_1208, A0A2P2BQW8), cbiM (FRIFI_1209, A0A2P2BQY4), FRIFI_2581 (A0A2P2BUP7), FRIFI_2578 (A0A2P2BUQ1), FRIFI_2583 (A0A2P2BUR3), FRIFI_2584 (A0A2P2BUR8), FRIFI_2580 (A0A2P2BUT2), FRIFI_2585 (A0A2P2BUT8), FRIFI_2587 (A0A2P2BUU1), cobD (FRIFI_2590, A0A2P2BUU2), cobQ (FRIFI_2592, A0A2P2BY80)
